Ribosome - Dokdonia donghaensis
KEGG pathway ddo03010
Organism: Dokdonia donghaensis (Prokaryotes > Bacteria > Bacteroidota > Dokdonia)
Genes are placed on KEGG's reference pathway by orthology. The organism may not use every step.
Class: Genetic Information Processing > Translation

Genes
* I597_0060: 16S ribosomal RNA [K01977]
* I597_1144: 16S ribosomal RNA [K01977]
* I597_1605: 16S ribosomal RNA [K01977]
* I597_0057: 23S ribosomal RNA [K01980]
* I597_1147: 23S ribosomal RNA [K01980]
* I597_1608: 23S ribosomal RNA [K01980]
* I597_0056: 5S ribosomal RNA [K01985]
* I597_1148: 5S ribosomal RNA [K01985]
* I597_1609: 5S ribosomal RNA [K01985]
* rpsA_2 (I597_2602): 30S ribosomal protein S1 [K02945]
* rpsB (I597_0162): 30S ribosomal protein S2 [K02967]
* rpsC (I597_1269): 30S ribosomal protein S3 [K02982]
* rpsD (I597_1287): 30S ribosomal protein S4 [K02986]
* rpsE (I597_1280): 30S ribosomal protein S5 [K02988]
* rpsF (I597_2040): 30S ribosomal protein S6 [K02990]
* rpsG (I597_1260): 30S ribosomal protein S7 [K02992]
* rpsH (I597_1277): 30S ribosomal protein S8 [K02994]
* rpsI (I597_0161): 30S ribosomal protein S9 [K02996]
* rpsJ (I597_1262): 30S ribosomal protein S10 [K02946]
* rpsK (I597_1286): 30S ribosomal protein S11 [K02948]
* rpsL (I597_1259): 30S ribosomal protein S12 [K02950]
* rpsM (I597_1285): 30S ribosomal protein S13 [K02952]
* rpsN2 (I597_1276): Alternate 30S ribosomal protein S14 [K02954]
* rpsO (I597_2835): 30S ribosomal protein S15 [K02956]
* rpsP (I597_0319): 30S ribosomal protein S16 [K02959]
* rpsQ (I597_1272): 30S ribosomal protein S17 [K02961]
* rpsR (I597_2041): 30S ribosomal protein S18 [K02963]
* rpsS (I597_1267): 30S ribosomal protein S19 [K02965]
* rpsT (I597_1630): 30S ribosomal protein S20 [K02968]
* I597_2699: 30S ribosomal protein S21 [K02970]
* I597_1428: hypothetical protein [K19033]
* rplA (I597_2687): 50S ribosomal protein L1 [K02863]
* rplB (I597_1266): 50S ribosomal protein L2 [K02886]
* rplC (I597_1263): 50S ribosomal protein L3 [K02906]
* rplD (I597_1264): 50S ribosomal protein L4 [K02926]
* rplE (I597_1275): 50S ribosomal protein L5 [K02931]
* rplF (I597_1278): 50S ribosomal protein L6 [K02933]
* rplI (I597_2042): 50S ribosomal protein L9 [K02939]
* rplJ (I597_2686): 50S ribosomal protein L10 [K02864]
* rplK (I597_2688): 50S ribosomal protein L11 [K02867]
* rplL (I597_2685): 50S ribosomal protein L7/L12 [K02935]
* rplM (I597_0160): 50S ribosomal protein L13 [K02871]
* rplN (I597_1273): 50S ribosomal protein L14 [K02874]
* rplO (I597_1282): 50S ribosomal protein L15 [K02876]
* rplP (I597_1270): 50S ribosomal protein L16 [K02878]
* rplQ (I597_1289): 50S ribosomal protein L17 [K02879]
* rplR (I597_1279): 50S ribosomal protein L18 [K02881]
* rplS (I597_1629): 50S ribosomal protein L19 [K02884]
* rplT (I597_0064): 50S ribosomal protein L20 [K02887]
* rplU (I597_2910): 50S ribosomal protein L21 [K02888]
* rplV (I597_1268): 50S ribosomal protein L22 [K02890]
* rplW (I597_1265): 50S ribosomal protein L23 [K02892]
* rplX (I597_1274): 50S ribosomal protein L24 [K02895]
* rplY (I597_0469): 50S ribosomal protein L25 [K02897]
* rpmA (I597_2909): 50S ribosomal protein L27 [K02899]
* rpmB (I597_2721): 50S ribosomal protein L28 [K02902]
* rpmC (I597_1271): 50S ribosomal protein L29 [K02904]
* rpmD (I597_1281): 50S ribosomal protein L30 [K02907]
* rpmE2 (I597_2415): 50S ribosomal protein L31 type B [K02909]
* rpmF (I597_0139): 50S ribosomal protein L32 [K02911]
* rpmG2 (I597_2720): 50S ribosomal protein L33 2 [K02913]
* rpmH (I597_2376): 50S ribosomal protein L34 [K02914]
* rpmI (I597_0063): 50S ribosomal protein L35 [K02916]
